One subsystem of EMBL GEMs Micromonospora yangpuensis DSM 45577, a genome-scale metabolic model of Micromonospora yangpuensis DSM 45577: 4 reactions and 5 genes.
The model file names no subsystems; reactions are grouped by the subsystem or pathway that their identifiers have in BiGG, VMH, KEGG or MetaCyc, so a group may be only a fragment of its pathway.

reaction | equation | compartment | EC | gene rule | PMID
Glutamine synthetase | ATP + L-Glutamate + Ammonium → ADP + L-Glutamine + H+ + Phosphate | cytosol | 6.3.1.2 | WP_091435995.1 | -
Glutaminase | L-Glutamine + H2O → L-Glutamate + Ammonium | cytosol | 6.3.5.5 | WP_091438426.1 | -
Glutamate dehydrogenase  NAD | L-Glutamate + H2O + NAD+ → 2-Oxoglutarate + H+ + NADH + Ammonium | cytosol | 1.4.1.4 | WP_091442899.1 | -
Glutamate synthase (NADPH) | 2-Oxoglutarate + L-Glutamine + H+ + NADPH → 2 L-Glutamate + NADP+ | cytosol | 1.4.1.13 | WP_091440972.1 and WP_091440975.1 | -

Genes: WP_091435995.1, WP_091442899.1, WP_091438426.1, WP_091440972.1, WP_091440975.1

Subsystem: Glutamate metabolism